UMP biosynthesis via salvage pathway in Enemella evansiae

Class: Pyrimidine metabolism. Proteins placed by automatic annotation (unreviewed entries).

Sub-pathway: UMP from uracil
Step 1 of 1: uracil phosphoribosyltransferase (EC 2.4.2.9). Genes: upp (CGZ94_03370, A0A255GLJ7)
  UMP + diphosphate = 5-phospho-alpha-D-ribose 1-diphosphate + uracil [RHEA:13017]
